A KEGG organism pathway
Organism: Pedobacter gandavensis (Prokaryotes > Bacteria > Bacteroidota > Pedobacter)
Genes are placed on KEGG's reference pathway by orthology. The organism may not use every step.

[Reaction sequence 1 (genes listed for only part of it)]
(1) Pyruvate => (R)-2-Methylmalate. Reaction R07399. No gene is listed for this step.
(2) (R)-2-Methylmalate <=> 2-Methylmaleate. (R)-2-Methylmalate <=> 2-Methylmaleate + H2O (R03896, EC 4.2.1.35). Catalysed by 3-isopropylmalate/(R)-2-methylmalate dehydratase large subunit: leuC (QG516_10515); 3-isopropylmalate/(R)-2-methylmalate dehydratase small subunit: leuD (QG516_10520).
(3) 2-Methylmaleate <=> D-erythro-3-Methylmalate. 2-Methylmaleate + H2O <=> D-erythro-3-Methylmalate (R03898, EC 4.2.1.35). Catalysed by 3-isopropylmalate/(R)-2-methylmalate dehydratase large subunit: leuC; 3-isopropylmalate/(R)-2-methylmalate dehydratase small subunit: leuD.
(4) D-erythro-3-Methylmalate <=> 2-Oxobutanoate. 2-Oxobutanoate + CO2 + NADH + H+ <=> D-erythro-3-Methylmalate + NAD+ (R00994, EC 1.1.1.85). Catalysed by 3-isopropylmalate dehydrogenase: leuB (QG516_10530).

[Further reactions]
- Pyruvate => (S)-2-Acetolactate. (S)-2-Acetolactate + CO2 <=> 2 Pyruvate (R00226, EC 2.2.1.6). Catalysed by acetolactate synthase I/II/III large subunit: ilvB (QG516_10495); acetolactate synthase I/III small subunit: ilvN (QG516_10500).
- Itaconate <=> Itaconyl-CoA. ATP + Itaconate + CoA <=> ADP + Orthophosphate + Itaconyl-CoA (R02404, EC 6.2.1.5). Catalysed by succinyl-CoA synthetase alpha subunit: sucD (QG516_17815); succinyl-CoA synthetase beta subunit: sucC (QG516_08675).

The pathway described above: C5-Branched dibasic acid metabolism - Pedobacter gandavensis
KEGG pathway pgj00660
Class: Metabolism > Carbohydrate metabolism
